Organism: Ananas comosus
Source: MapMan bin assignment (PLAZA 5.0)

Genes assigned to this bin (1):
- Aco016862

MapMan bin: Photosynthesis > calvin cycle > fructose-1,6-bisphosphatase
Identifier: 1.2.6
Parent bin: Photosynthesis > calvin cycle
